Organism: Oryza sativa Japonica Group
Source: MapMan bin assignment (MapMan store resource 541)

Genes assigned to this bin (1):
- LOC4341929 (pentatricopeptide repeat-containing protein At3g61360)

MapMan bin: RNA processing > organelle machinery > pre-RNA splicing > mitochondrial RNA splicing > splicing factor (SLO3)
Identifier: 16.6.1.2.18
Parent bin: RNA processing > organelle machinery > pre-RNA splicing > mitochondrial RNA splicing
